# Mannose type O-glycan biosynthesis - Phyllopteryx taeniolatus (common seadragon)
KEGG pathway ptao00515
Organism: Phyllopteryx taeniolatus (common seadragon) (Eukaryotes > Animals > Fishes > other Teleostei)
Derived from the reference map by orthology, which does not show that the pathway is active here.
Class: Metabolism > Glycan biosynthesis and metabolism

O-glycan biosynthesis, mannose type (core M3) (module M00872, complete in this genome):
Step 1: Dolichyl phosphate D-mannose + [Protein]-L-serine => (Man)1 (Ser/Thr)1. Dolichyl phosphate D-mannose + [Protein]-L-serine <=> Dolichyl phosphate + G13027 (R07620, EC 2.4.1.109). Catalysed by dolichyl-phosphate-mannose-protein mannosyltransferase: pomt1 (133475701), pomt2 (133488219).
Step 2: (Man)1 (Ser/Thr)1 => (GlcNAc)1 (Man)1 (Ser/Thr)1. UDP-N-acetyl-D-glucosamine + G13027 <=> UDP + G13087 (R11407, EC 2.4.1.312). Catalysed by protein O-mannose beta-1,4-N-acetylglucosaminyltransferase: pomgnt2 (133486675).
Step 3: (GlcNAc)1 (Man)1 (Ser/Thr)1 => O-mannose core M3. G13087 + UDP-N-acetyl-D-galactosamine <=> O-mannose core M3 + UDP (R12292, EC 2.4.1.313). Catalysed by beta-1,3-N-acetylgalactosaminyltransferase 2: b3galnt2 (133485829).
Step 4: O-mannose core M3 => Phospho-core M3. O-mannose core M3 + ATP <=> Phospho-core M3 + ADP (R12293, EC 2.7.1.183). Catalysed by glycoprotein-mannosyl O6-kinase: pomk (133465266).
Step 5: New starting compound: CTP + D-Ribitol 5-phosphate => CDP-ribitol. CTP + D-Ribitol 5-phosphate <=> Diphosphate + CDP-ribitol (R02921, EC 2.7.7.40). Catalysed by D-ribitol-5-phosphate cytidylyltransferase: crppa (133479891).
Step 6: CDP-ribitol + Phospho-core M3 => (GalNAc)1 (GlcNAc)1 (Man)1 (Rib-ol)1 (P)2 (Ser/Thr)1. Phospho-core M3 + CDP-ribitol <=> G13093 + CMP (R12294, EC 2.7.8.-). Catalysed by fukutin: fktn (133490334).
Step 7: (GalNAc)1 (GlcNAc)1 (Man)1 (Rib-ol)1 (P)2 (Ser/Thr)1 => (GalNAc)1 (GlcNAc)1 (Man)1 (Rib-ol)2 (P)3 (Ser/Thr)1. G13093 + CDP-ribitol <=> G13094 + CMP (R12295, EC 2.7.8.-). Catalysed by fukutin-related protein: fkrp (133482566).
Step 8: (GalNAc)1 (GlcNAc)1 (Man)1 (Rib-ol)2 (P)3 (Ser/Thr)1 => (GalNAc)1 (GlcNAc)1 (Man)1 (Rib-ol)2 (Xyl)1 (P)3 (Ser/Thr)1. UDP-D-xylose + G13094 <=> UDP + G13095 (R12244, EC 2.4.2.61). Catalysed by alpha-dystroglycan beta1,4-xylosyltransferase: rxylt1 (133477945).
Step 9: (GalNAc)1 (GlcNAc)1 (Man)1 (Rib-ol)2 (Xyl)1 (P)3 (Ser/Thr)1 => (GalNAc)1 (GlcA)1 (GlcNAc)1 (Man)1 (Rib-ol)2 (Xyl)1 (P)3 (Ser/Thr)1. G13095 + UDP-D-glucuronate <=> G13096 + UDP (R12296, EC 2.4.1.-). Catalysed by beta-1,4-glucuronyltransferase 1: b4gat1 (133472571), 133473012.
Step 10: (GalNAc)1 (GlcA)1 (GlcNAc)1 (Man)1 (Rib-ol)2 (Xyl)1 (P)3 (Ser/Thr)1 => (GalNAc)1 (GlcA)1 (GlcNAc)1 (Man)1 (Rib-ol)2 (Xyl)2 (P)3 (Ser/Thr)1. G13096 + UDP-D-xylose <=> G13097 + UDP (R12297, EC 2.4.2.-). Catalysed by glycosyltransferase-like protein LARGE: large2 (133470173), large1 (133472288).
Step 11: (GalNAc)1 (GlcA)1 (GlcNAc)1 (Man)1 (Rib-ol)2 (Xyl)2 (P)3 (Ser/Thr)1 => (GalNAc)1 (GlcA)2 (GlcNAc)1 (Man)1 (Rib-ol)2 (Xyl)2 (P)3 (Ser/Thr)1. G13097 + UDP-D-glucuronate <=> G13098 + UDP (R12298, EC 2.4.1.-). Catalysed by glycosyltransferase-like protein LARGE: large2, large1.

Further reactions:
  (Man)1 (Ser/Thr)1 => (GlcNAc)1 (Man)1 (Ser/Thr)1. UDP-N-acetyl-D-glucosamine + G13027 <=> UDP + G13026 (R07619, EC 2.4.1.-). Catalysed by beta-1,2-N-acetylglucosaminyltransferase: pomgnt1 (133480546).
  (GlcNAc)1 (Man)1 (Ser/Thr)1 => (GlcNAc)2 (Man)1 (Ser/Thr)1. UDP-N-acetyl-D-glucosamine + G13026 <=> UDP + G13028 (R07621, EC 2.4.1.-). Catalysed by mannosyl alpha-1,6-glycoprotein beta-1,6-N-acetyl-glucosaminyltransferase, isozyme B: 133477180.

Other genes on the map:
  b3gat1b (133466746): galactosylgalactosylxylosylprotein 3-beta-glucuronosyltransferase 1 [K00735; EC 2.4.1.135]
  133482481: galactosylgalactosylxylosylprotein 3-beta-glucuronosyltransferase 1-like [K00735; EC 2.4.1.135]
  133482545: galactosylgalactosylxylosylprotein 3-beta-glucuronosyltransferase 1 isoform X1 [K00735; EC 2.4.1.135]
  st3gal3b (133489241): ST3 beta-galactoside alpha-2,3-sialyltransferase 3b isoform X1 [K00781; EC 2.4.3.6]
  133488198: 4-galactosyl-N-acetylglucosaminide 3-alpha-L-fucosyltransferase 9-like isoform X1 [K03663; EC 2.4.1.152]
  133488249: 4-galactosyl-N-acetylglucosaminide 3-alpha-L-fucosyltransferase 9-like isoform X1 [K03663; EC 2.4.1.152]
  133482484: galactoside alpha-1,3-fucosyltransferase 4 [K07632; EC 2.4.1.-]
  133469982: beta-1,4-galactosyltransferase 1-like isoform X1 [K07966; EC 2.4.1.22, 2.4.1.90, 2.4.1.38, 2.4.1.-]
  b4galt1l (133484617): beta-1,4-galactosyltransferase 1 [K07966; EC 2.4.1.22, 2.4.1.90, 2.4.1.38, 2.4.1.-]
  b4galt2 (133489029): beta-1,4-galactosyltransferase 2 isoform X1 [K07967; EC 2.4.1.22, 2.4.1.90, 2.4.1.38, 2.4.1.-]
  si:dkey-199f5.8 (133480140): beta-1,4-galactosyltransferase 3 [K07968; EC 2.4.1.90, 2.4.1.38, 2.4.1.-]
  133485678: beta-1,4-galactosyltransferase 3-like isoform X1 [K07968; EC 2.4.1.90, 2.4.1.38, 2.4.1.-]
  b4galt3 (133488891): beta-1,4-galactosyltransferase 3 [K07968; EC 2.4.1.90, 2.4.1.38, 2.4.1.-]
  chst10 (133489865): carbohydrate 3-sulfotransferase 10 [K09674; EC 2.8.2.-]
  b3gat2 (133485364): galactosylgalactosylxylosylprotein 3-beta-glucuronosyltransferase 2 [K10157; EC 2.4.1.135]

Modules complete in this genome:
  O-glycan biosynthesis, mannose type (core M3) (M00872)
